dhurrin biosynthesis

Organism: Oryza glaberrima
Source: OglaberrimaCyc enzyme list, placed on PMN pathways by enzyme name (computationally predicted pathway/genome database)

Identifier: PWY-861
Pathway class: Cyanogenic Glucoside Biosynthesis
Evidence in the reference record: computational

Summary (from the reference record of this pathway):
Dhurrin is a cyanogenic glucoside produced by seedlings of Sorghum bicolor. It functions as a plant defense compound. [PMID 11312134, 10585420]

Steps:
1. L-tyrosine + dioxygen + a reduced [NADPH-hemoprotein reductase] => N-hydroxy-L-tyrosine + H2O + an oxidized [NADPH-hemoprotein reductase] + H+ (EC 1.14.13.41; TYROSINE-N-MONOOXYGENASE-RXN)
   enzyme: tyrosine N-monooxygenase, encoded by ORGLA04G0273100, ORGLA04G0273200, ORGLA04G0018200, ORGLA04G0018800, ORGLA03G0220200
2. N-hydroxy-L-tyrosine + dioxygen + a reduced [NADPH-hemoprotein reductase] => N,N-dihydroxy-L-tyrosine + an oxidized [NADPH-hemoprotein reductase] + H2O (EC 1.14.13.41; RXN-7748)
   enzyme: tyrosine N-monooxygenase, encoded by ORGLA04G0273100, ORGLA04G0273200, ORGLA04G0018200, ORGLA04G0018800, ORGLA03G0220200
3. H+ + N,N-dihydroxy-L-tyrosine => (E)-4-hydroxyphenylacetaldehyde oxime + CO2 + H2O (EC 1.14.13.41; RXN-7749)
   enzyme: N,N-dihydroxy-L-tyrosine carboxy-lyase, encoded by ORGLA04G0273100, ORGLA04G0273200, ORGLA04G0018200, ORGLA04G0018800, ORGLA03G0220200
4. (E)-4-hydroxyphenylacetaldehyde oxime => (Z)-[(4-hydroxyphenyl)acetaldehyde oxime] (RXN-18144)
   no enzyme is linked to this step in the database
5. (Z)-[(4-hydroxyphenyl)acetaldehyde oxime] => 4-hydroxyphenylacetonitrile + H2O (RXN-12240)
   no enzyme is linked to this step in the database
6. 4-hydroxyphenylacetonitrile + dioxygen + a reduced [NADPH-hemoprotein reductase] => (S)-4-hydroxymandelonitrile + H2O + an oxidized [NADPH-hemoprotein reductase] (EC 1.14.13.42; 1.14.13.42-RXN)
   enzyme: hydroxyphenylacetonitrile 2-monooxygenase, encoded by ORGLA06G0254900, ORGLA04G0132700, ORGLA12G0119600, ORGLA03G0378900, ORGLA09G0135500, ORGLA03G0219300, ORGLA07G0090700
7. UDP-α-D-glucose + (S)-4-hydroxymandelonitrile => H+ + UDP + dhurrin (EC 2.4.1.85; RXN-743)
   enzyme: UDP-glucose:p-hydroxymandelonitrile-O-glucosyltransferase, encoded by ORGLA02G0149500, ORGLA02G0149600, ORGLA06G0072500

Genes (15): ORGLA04G0273100, ORGLA04G0273200, ORGLA04G0018200, ORGLA04G0018800, ORGLA03G0220200, ORGLA06G0254900, ORGLA04G0132700, ORGLA12G0119600, ORGLA03G0378900, ORGLA09G0135500, ORGLA03G0219300, ORGLA07G0090700, ORGLA02G0149500, ORGLA02G0149600, ORGLA06G0072500
